MapMan bin: Lipid metabolism > fatty acid biosynthesis > citrate shuttle > ATP-dependent citrate lyase heterodimer
Species: Brachypodium distachyon
Database: MapMan bin assignment (PLAZA 5.0)
Identifier: 5.1.1.2
Parent bin: Lipid metabolism > fatty acid biosynthesis > citrate shuttle
Child terms with annotated genes: Lipid metabolism > fatty acid biosynthesis > citrate shuttle > ATP-dependent citrate lyase heterodimer > alpha chain (2); Lipid metabolism > fatty acid biosynthesis > citrate shuttle > ATP-dependent citrate lyase heterodimer > beta chain (1)

Lipid metabolism > fatty acid biosynthesis > citrate shuttle > ATP-dependent citrate lyase heterodimer > alpha chain (2):
LOC100839155, LOC100845535

Lipid metabolism > fatty acid biosynthesis > citrate shuttle > ATP-dependent citrate lyase heterodimer > beta chain (1):
LOC100829187
